Organism: Oscillatoria nigro-viridis PCC 7112, genome GCF_000317475.1 (Cyanobacteriota); 8 of 12 orthologous groups of one pathway present.

- MenF, Isochorismate synthase (COG1169; EC 5.4.4.2): OSC7112_RS27410 (WP_015178935.1, 477 aa)
  chorismate = isochorismate
- MenD, 2-succinyl-5-enolpyruvyl-6-hydroxy-3-cyclohexene-1-carboxylate synthase (COG1165; EC 2.2.1.9): OSC7112_RS27420 (WP_015178937.1, 645 aa)
  isochorismate + 2-oxoglutarate + H(+) = 5-enolpyruvoyl-6-hydroxy-2-succinyl-cyclohex-3-ene-1-carboxylate + CO2
- MenH, 2-succinyl-6-hydroxy-2,4-cyclohexadiene-1-carboxylate synthase (COG0596; EC 4.2.99.20): OSC7112_RS03075 (WP_015174520.1, 284 aa), OSC7112_RS03640 (WP_015174634.1, 298 aa), OSC7112_RS05930 (WP_015175053.1, 295 aa), OSC7112_RS09595 (WP_015175714.1, 297 aa), OSC7112_RS09875 (WP_015175769.1, 315 aa), OSC7112_RS09900 (WP_015175774.1, 283 aa), OSC7112_RS11515 (WP_015176065.1, 289 aa), OSC7112_RS12005 (WP_015176148.1, 340 aa), OSC7112_RS12675 (WP_015176264.1, 278 aa), OSC7112_RS12720 (WP_015176273.1, 286 aa), OSC7112_RS14340 (WP_015176569.1, 301 aa), OSC7112_RS14615 (WP_015176623.1, 276 aa), OSC7112_RS14750 (WP_015176649.1, 268 aa), OSC7112_RS17015 (WP_015177061.1, 276 aa), OSC7112_RS18375 (WP_015177306.1, 245 aa), OSC7112_RS18380 (WP_041622612.1, 302 aa), OSC7112_RS20800 (WP_015177753.1, 301 aa), OSC7112_RS22040 (WP_015177980.1, 296 aa), OSC7112_RS22385 (WP_015178040.1, 322 aa), OSC7112_RS27390 (WP_015178931.1, 266 aa), OSC7112_RS29465 (WP_015179333.1, 272 aa), OSC7112_RS30330 (WP_015179504.1, 282 aa), OSC7112_RS30745 (WP_015179576.1, 304 aa), OSC7112_RS30905 (WP_317623925.1, 295 aa), OSC7112_RS32740 (WP_015179716.1, 332 aa), OSC7112_RS32760 (WP_015179720.1, 298 aa), OSC7112_RS32795 (WP_015179727.1, 278 aa), OSC7112_RS32820 (WP_015179731.1, 241 aa), OSC7112_RS42155 (WP_317623951.1, 120 aa), OSC7112_RS42160 (WP_317623943.1, 83 aa)
  5-enolpyruvoyl-6-hydroxy-2-succinyl-cyclohex-3-ene-1-carboxylate = (1R,6R)-6-hydroxy-2-succinyl-cyclohexa-2,4-diene-1-carboxylate + pyruvate
- MenE/FadK, O-succinylbenzoic acid-CoA ligase (COG0318; EC 6.2.1.26): OSC7112_RS25855 (WP_015178661.1, 2873 aa), OSC7112_RS27380 (WP_015178929.1, 473 aa)
  2-succinylbenzoate + ATP + CoA = 2-succinylbenzoyl-CoA + AMP + diphosphate
- MenB, 1,4-dihydroxy-2-naphthoyl-CoA synthase (COG0447; EC 4.1.3.36): OSC7112_RS12520 (WP_015176244.1, 277 aa)
  2-succinylbenzoyl-CoA + H(+) = 1,4-dihydroxy-2-naphthoyl-CoA + H2O
- FadM, 1,4-dihydroxy-2-naphthoyl-CoA hydrolase (COG0824; EC 3.1.2.28): OSC7112_RS20825 (WP_015177758.1, 166 aa), OSC7112_RS27370 (WP_015178927.1, 141 aa)
  1,4-dihydroxy-2-naphthoyl-CoA + H2O = 1,4-dihydroxy-2-naphthoate + CoA + H(+)
- MenA, 1,4-dihydroxy-2-naphthoate polyprenyltransferase (COG1575; EC 2.5.1.74): OSC7112_RS27405 (WP_015178934.1, 298 aa)
  an all-trans-polyprenyl diphosphate + 1,4-dihydroxy-2-naphthoate + H(+) = a 2-demethylmenaquinol + CO2 + diphosphate
- Add, 6-amino-6-deoxyfutalosine deaminase (COG1816; EC 3.5.4.40): OSC7112_RS24485 (WP_015178420.1, 345 aa)
  6-amino-6-deoxyfutalosine + H2O + H(+) = futalosine + NH4(+)
Not found in this genome: MenC (COG1441), MqnA (COG1427), MtnN (COG0775), MqnD (COG2107)

Pathway or system: Menaquinone biosynthesis.
